Tetrahydrofolate interconversion in Polynucleobacter hirudinilacicola

Class: One-carbon metabolism. Proteins placed by automatic annotation (unreviewed entries).

Member: glycine hydroxymethyltransferase (EC 2.1.2.1). Genes: glyA (B6A14_03015, A0A210RYX2)
  (6R)-5,10-methylene-5,6,7,8-tetrahydrofolate + glycine + H2O = (6S)-5,6,7,8-tetrahydrofolate + L-serine [RHEA:15481]
Member: methylenetetrahydrofolate reductase (NADH) (EC 1.5.1.54); methylenetetrahydrofolate reductase [NAD(P)H] (EC 1.5.1.20). Genes: B6A14_01470 (A0A210S0J3)
  (6S)-5-methyl-5,6,7,8-tetrahydrofolate + NAD(+) = (6R)-5,10-methylene-5,6,7,8-tetrahydrofolate + NADH + H(+) [RHEA:19821]
Member: methylenetetrahydrofolate dehydrogenase (NADP(+)) (EC 1.5.1.5); methenyltetrahydrofolate cyclohydrolase (EC 3.5.4.9). Genes: folD (B6A14_07170, A0A210RX27)
  (6R)-5,10-methylene-5,6,7,8-tetrahydrofolate + NADP(+) = (6R)-5,10-methenyltetrahydrofolate + NADPH [RHEA:22812]
  (6R)-5,10-methenyltetrahydrofolate + H2O = (6R)-10-formyltetrahydrofolate + H(+) [RHEA:23700]
